# Clade-specific metabolism > Brassicaceae > glucosinolate biosynthesis > methylthioalkylmalate isomerase heterodimer

Organism: Fragaria vesca
Source: MapMan bin assignment (PLAZA 5.0)

Clade-specific metabolism > Brassicaceae > glucosinolate biosynthesis > methylthioalkylmalate isomerase heterodimer > large subunit (1):
FvH4_4g04720

Clade-specific metabolism > Brassicaceae > glucosinolate biosynthesis > methylthioalkylmalate isomerase heterodimer > small subunit (1):
FvH4_5g19250

Identifier: 30.1.1.3
Parent bin: Clade-specific metabolism > Brassicaceae > glucosinolate biosynthesis
Child terms with annotated genes: Clade-specific metabolism > Brassicaceae > glucosinolate biosynthesis > methylthioalkylmalate isomerase heterodimer > large subunit (1); Clade-specific metabolism > Brassicaceae > glucosinolate biosynthesis > methylthioalkylmalate isomerase heterodimer > small subunit (1)
